One subsystem of EMBL GEMs Roseivivax halotolerans JCM 10271, a genome-scale metabolic model of Roseivivax halotolerans JCM 10271: 9 reactions and 7 genes.
The model file names no subsystems; reactions are grouped by the subsystem or pathway that their identifiers have in BiGG, VMH, KEGG or MetaCyc, so a group may be only a fragment of its pathway.

- L-Arginine + H2O → Urea + L Ornithine in the cytosol. Arginase (EC 3.5.3.1), encoded by WP_093012560.1.
- Carbamoyl phosphate + L Ornithine ⇌ L-Citrulline + H+ + Phosphate in the cytosol. Ornithine carbamoyltransferase (EC 2.1.3.3), encoded by WP_093010502.1.
- L-Glutamate + 3-(Imidazol-4-yl)-2-oxopropyl phosphate → 2-Oxoglutarate + H+ + L-Histidinol phosphate in the cytosol. Histidinol phosphate transaminase (EC 2.6.1.9), encoded by WP_093009065.1.
- H+ + H2O + 1-(5-Phosphoribosyl)-AMP → 1-(5-Phosphoribosyl)-5-[(5-phosphoribosylamino)methylideneamino]imidazole-4-carboxamide in the cytosol. Phosphoribosyl AMP cyclohydrolase (EC 3.5.4.19), encoded by WP_093009456.1.
- L-Cysteine + H2O → H+ + Hydrogen sulfide + Ammonium + Pyruvate in the cytosol. Tryptophanase  L cysteine (EC 4.4.1.1, 4.4.1.28, 4.4.1.8), encoded by WP_093014508.1.
- Reduced thioredoxin + L methionine R oxide → H2O + L-Methionine + Oxidized thioredoxin in the cytosol. L methionine R oxide reductase  trdrd, encoded by WP_093009255.1.
- Hydrogen peroxide + L-Methionine → H2O + L methionine R oxide in the cytosol. L methionine R oxide  H2O2, encoded by WP_093009255.1.
- Hydrogen peroxide + L-Methionine → H2O + L Methionine S oxide in the cytosol. L methionine S oxide reductase  H2O2, encoded by WP_093009125.1.
- Reduced thioredoxin + L Methionine S oxide → H2O + L-Methionine + Oxidized thioredoxin in the cytosol. L methionine S oxide reductase  trdrd (EC 1.8.4.13, 1.8.4.14), encoded by WP_093009125.1.

Genes: WP_093012560.1, WP_093009065.1, WP_093009255.1, WP_093009125.1, WP_093010502.1, WP_093009456.1, WP_093014508.1

Subsystem: Amino acids and related molecules